L-arginine degradation via ADI pathway in Martelella endophytica

Class: Amino-acid degradation. Proteins placed by automatic annotation (unreviewed entries).

Sub-pathway: carbamoyl phosphate from L-arginine
Step 1 of 2: arginine deiminase (EC 3.5.3.6). Genes: arcA (TM49_07210, A0A0D5LN20)
  L-arginine + H2O = L-citrulline + NH4(+) [RHEA:19597]
